L-arabinan degradation in Chitinophaga ginsengisoli

Class: Glycan metabolism. Proteins placed by automatic annotation (unreviewed entries).

Other members. Genes: CLV42_10988 (A0A2P8G0R0)
